Cell cycle organisation > mitosis and meiosis > meiotic recombination > meiotic double strand break initiation > accessory protein (PRD3/PAIR1)
Eucalyptus grandis, MapMan bin assignment (PLAZA 5.0)

Identifier: 13.3.5.2.4
Parent bin: Cell cycle organisation > mitosis and meiosis > meiotic recombination > meiotic double strand break initiation

Genes assigned to this bin (5):
- Eucgr.D02400
- Eucgr.D02408
- Eucgr.D02411
- LOC104442102 (putative recombination initiation defects 3)
- LOC104442198 (disease resistance protein RUN1)
